Organism: Tateyamaria omphalii. Proteins placed by automatic annotation (unreviewed entries).

Member: carnitine 3-dehydrogenase (EC 1.1.1.108). Genes: BWR18_09725 (A0A1P8MV99)
  carnitine + NAD(+) = 3-dehydrocarnitine + NADH + H(+) [RHEA:19265]

Pathway: carnitine metabolism (amine and polyamine metabolism) in Tateyamaria omphalii.
